Mycolic acid biosynthesis - Oryzomicrobium terrae
KEGG pathway otr00074
Organism: Oryzomicrobium terrae (Prokaryotes > Bacteria > Betaproteobacteria > Oryzomicrobium)
Genes are placed on KEGG's reference pathway by orthology. The organism may not use every step.
Only part of this genome's gene assignments is listed here.
Class: Metabolism > Lipid metabolism

Mycolic acids are alpha-alkyl, beta-hydroxy long-chain fatty acids, which are essential components of the cell walls of mycobacteria and related bacteria such as Nocardia and Rhodococcus. The structures of mycolic acids are composed of a meromycolic chain and an alpha-branch. Functional groups and carbon chain lengths vary depending on the genus, species and strain levels of bacteria. Corynebacteria also synthesize mycolic acids, called corynomycolic acids, which are shorter and less modified than mycobacterial mycolic acids. In mycobacteria, the biosynthetic pathway starts with de novo synthesis and elongation of fatty acids by FAS I and FAS II, respectively. FAS II products undergo further elongation, desaturation and modification to produce meromycolic acids, while carboxylation of very-long-chain acyl-CoA further elongated by FAS I yields carboxyacyl-CoA (alpha-branch). Mycolic beta-ketoester formed by condensation of the activated meromycolic chain and the carboxylated acyl chain, upon reduction, leads to the mature mycolate, TMM (trehalose monomycolate). Mycolyltransferase (Ag85) then catalyzes the transfer of a mycolate from TMM to the cell wall arabinogalactan and to other TMMs to form mAGP and TDM (trehalose dimycolate), respectively.

Reactions:
Malonyl-CoA + Acyl-carrier protein => Malonyl-[acyl-carrier protein]. Malonyl-CoA + Acyl-carrier protein <=> CoA + Malonyl-[acyl-carrier protein] (R01626, EC 2.3.1.39). Catalysed by [acyl-carrier-protein] S-malonyltransferase: fabD (OTERR_16700).
Apo-[acyl-carrier protein] => Acyl-carrier protein. CoA + Apo-[acyl-carrier protein] <=> Adenosine 3',5'-bisphosphate + Acyl-carrier protein (R01625, EC 2.7.8.7). Catalysed by holo-[acyl-carrier protein] synthase: acpS (OTERR_16520).
